Pectin degradation in Coprobacter secundus subsp. similis

Class: Glycan metabolism. Proteins placed by automatic annotation (unreviewed entries).

Sub-pathway: 2-dehydro-3-deoxy-D-gluconate from pectin
Step 4 of 5: 5-dehydro-4-deoxy-D-glucuronate isomerase (EC 5.3.1.17). Genes: kduI1 (Cop2CBH44_06710, A0A7G1HVW0)
  5-dehydro-4-deoxy-D-glucuronate = 3-deoxy-D-glycero-2,5-hexodiulosonate [RHEA:23896]
